Fatty acid reduction for biolumincescence in Pseudomonas jessenii

Class: Lipid metabolism. Proteins placed by automatic annotation (unreviewed entries).

Member: long-chain-fatty-acyl-CoA reductase (EC 1.2.1.50). Genes: FHG55_27775 (A0A5C4KPW4)
  a long-chain fatty aldehyde + NADP(+) + CoA = a long-chain fatty acyl-CoA + NADPH + H(+) [RHEA:15437]
